Heme O biosynthesis in Pontivivens nitratireducens

Class: Porphyrin-containing compound metabolism. Proteins placed by automatic annotation (unreviewed entries).

Sub-pathway: heme O from protoheme
Step 1 of 1: heme o synthase (EC 2.5.1.141). Genes: ctaB (G8E03_00405, A0A6G7VH24)
  heme b + (2E,6E)-farnesyl diphosphate + H2O = Fe(II)-heme o + diphosphate [RHEA:28070]
